Organism: Arabidopsis lyrata
Source: PlantRegMap
Method: promoter scan with the factor's binding motif, no further support

Genes with the motif in their promoter (541):
915018, 929488, 950662, 943656, 934439, 913385, 891304, 345096, 947028, 337885, 474859, 494659, 932982, 330553, 489351, 354756, 491157, 321537, 489456, 475423, 933988, 925926, 930150, 931249, 320698,
320646, 495225, 939716, 478737, 359033, 480557, 474170, 490642, 924652, 481211, 470604, 943720, 484576, 331170, 491230, 949919, 948899, 919851, 342808, 891374, 934391, 946278, 946602, 916237, 314206,
949056, 900450, 353787, 900563, 895109, 949548, 489532, 484863, 481293, 936421, 905846, 475103, 896356, 899060, 931964, 915119, 923168, 474227, 314403, 475446, 947874, 352125, 943306, 895486, 471079,
947860, 915751, 923105, 356657, 940881, 933306, 947990, 484701, 923426, 900422, 905663, 491808, 939077, 488674, 470600, 495081, 905007, 921531, 900570, 485095, 487745, 476051, 950057, 493005, 475127,
911245, 350576, 317232, 490839, 490643, 896143, 925113, 323529, 945917, 926773, 353556, 932132, 317898, 943395, 909830, 323041, 489455, 487420, 479477, 918482, 934420, 336232, 952586, 940457, 921984,
943016, 497163, 913232, 322924, 927239, 891488, 893297, 497170, 485304, 947054, 494086, 488267, 927655, 489071, 472225, 898522, 899853, 889841, 926592, 938128, 331355, 931421, 936963, 496759, 470494,
938258, 491276, 930450, 472263, 897258, 496562, 356853, 902192, 947471, 891726, 943386, 889195, 323063, 944937, 479878, 328146, 924089, 945132, 933396, 920128, 946644, 472615, 947059, 333335, 322297,
940863, 896474, 905056, 352971, 346083, 492789, 495341, 947867, 471468, 890247, 329411, 924131, 948686, 345760, 472262, 356670, 470768, 912851, 921440, 891601, 900120, 931706, 340623, 914329, 470376,
944631, 341204, 488440, 933859, 487659, 337336, 922951, 921359, 474841, 944364, 473796, 492269, 471506, 888203, 925239, 337708, 471467, 338919, 484379, 311954, 922010, 472583, 930475, 474954, 937299,
488588, 930217, 904328, 493905, 492970, 491809, 474560, 943018, 497008, 492872, 941784, 933813, 920839, 915422, 933399, 491802, 951834, 905294, 476838, 480913, 930567, 493077, 471873, 920957, 486765,
937922, 943703, 933837, 918809, 495082, 478365, 943001, 319526, 915603, 474640, 478401, 480767, 475417, 472168, 930412, 944923, 496545, 936327, 891547, 495732, 929977, 486060, 937228, 939867, 343582,
480348, 939284, 943377, 944897, 948102, 919070, 484313, 942782, 925867, 931079, 487440, 353788, 951776, 936968, 486550, 317692, 931792, 930560, 473425, 931863, 930435, 944962, 947103, 919976, 480001,
320281, 492888, 485140, 342182, 952400, 918675, 889849, 474200, 915786, 946820, 472352, 925746, 937728, 940009, 952413, 924422, 933860, 333169, 944635, 487214, 357728, 351825, 891115, 495077, 488456,
480402, 484989, 889850, 907330, 907173, 942918, 472005, 484927, 494504, 947013, 472010, 478434, 937952, 932623, 933887, 923620, 898142, 948397, 316211, 357627, 933831, 940758, 889815, 472976, 932118,
474625, 904110, 919838, 319184, 900123, 353053, 491959, 887642, 345668, 905355, 930779, 348799, 922296, 894414, 343018, 922626, 337888, 470488, 908719, 321223, 935996, 472780, 494346, 342623, 342282,
474855, 917466, 478721, 319606, 935972, 335387, 924783, 475586, 479955, 340534, 951805, 338829, 317998, 945805, 888825, 487211, 905580, 923548, 486449, 936633, 330505, 935280, 952616, 495196, 899746,
930151, 945453, 899849, 943443, 471237, 935024, 896359, 352229, 322596, 495626, 934018, 337670, 489279, 924774, 916395, 311676, 470872, 942048, 922306, 909036, 947866, 889426, 937812, 474085, 895453,
316772, 473602, 358858, 929307, 334843, 931834, 938640, 325322, 493692, 887847, 491623, 330612, 929758, 906179, 359012, 897887, 318060, 920124, 931957, 343665, 898662, 496939, 910584, 485791, 941803,
482185, 942910, 946420, 943335, 950538, 315476, 925925, 921808, 948943, 311711, 476148, 907056, 940223, 916047, 472349, 952007, 485277, 889852, 898329, 952533, 930961, 916349, 894442, 911955, 488082,
897270, 932431, 897167, 493544, 492548, 895565, 490984, 947750, 475629, 933102, 339433, 490065, 491722, 940275, 897251, 488115, 320998, 907445, 928699, 329375, 892456, 488379, 940438, 486110, 926585,
921650, 930649, 938418, 935481, 926593, 899745, 490401, 330953, 949173, 951178, 906745, 481397, 489722, 487648, 916001, 483255, 933453, 930528, 925942, 932624, 921649, 933374, 895520, 471394, 486614,
915980, 475894, 942373, 493178, 939229, 940706, 479541, 932494, 942129, 938540, 482168, 492734, 473173, 939954, 898505, 933830

Regulon: 326242 targets
